Molybdopterin biosynthesis in Metapseudomonas lalkuanensis

Class: Cofactor biosynthesis. Proteins placed by automatic annotation (unreviewed entries).

Member: molybdopterin synthase (EC 2.8.1.12). Genes: moaE (FXN65_05580, A0A5J6QG81)
  2 [molybdopterin-synthase sulfur-carrier protein]-C-terminal-Gly-aminoethanethioate + cyclic pyranopterin phosphate + H2O = molybdopterin + 2 [molybdopterin-synthase sulfur-carrier protein]-C-terminal Gly-Gly + 2 H(+) [RHEA:26333]
Member: molybdopterin molybdotransferase (EC 2.10.1.1). Genes: FXN65_09735 (A0A5J6QKM3), FXN65_17315 (A0A5J6QSK3)
  adenylyl-molybdopterin + molybdate = Mo-molybdopterin + AMP + H(+) [RHEA:35047]
Member: GTP 3',8-cyclase (EC 4.1.99.22). Genes: moaA (FXN65_19105, A0A5J6QMR6), moaA (FXN65_17240, A0A5J6QQR1)
  GTP + AH2 + S-adenosyl-L-methionine = (8S)-3',8-cyclo-7,8-dihydroguanosine 5'-triphosphate + 5'-deoxyadenosine + L-methionine + A + H(+) [RHEA:49576]
Member: cyclic pyranopterin monophosphate synthase (EC 4.6.1.17). Genes: moaC (FXN65_05570, A0A5J6QFP0), moaC (FXN65_17325, A0A5J6QLT9)
  (8S)-3',8-cyclo-7,8-dihydroguanosine 5'-triphosphate = cyclic pyranopterin phosphate + diphosphate [RHEA:49580]
Other members. Genes: moaB (FXN65_09730, A0A5J6QIF9), moaB (FXN65_17320, A0A5J6QN71)
